FAD biosynthesis in Microlunatus parietis

Class: Cofactor biosynthesis. Proteins placed by automatic annotation (unreviewed entries).

Sub-pathway: FAD from FMN
Step 1 of 1: FAD synthase (EC 2.7.7.2); riboflavin kinase (EC 2.7.1.26). Genes: BKA15_005662 (A0A7Y9ICY5)
  FMN + ATP + H(+) = FAD + diphosphate [RHEA:17237]
  riboflavin + ATP = FMN + ADP + H(+) [RHEA:14357]
